Organism: Herbinix hemicellulosilytica. Proteins placed by automatic annotation (unreviewed entries).

Sub-pathway: CDP-diacylglycerol from sn-glycerol 3-phosphate
Step 3 of 3: phosphatidate cytidylyltransferase (EC 2.7.7.41). Genes: HHT355_1321 (A0A0H5SGB7)
  a 1,2-diacyl-sn-glycero-3-phosphate + CTP + H(+) = a CDP-1,2-diacyl-sn-glycerol + diphosphate [RHEA:16229]

Pathway: CDP-diacylglycerol biosynthesis (phospholipid metabolism) in Herbinix hemicellulosilytica.
